Transport, Inner Membrane in Desulfovibrio zosterae DSM 11974
Subsystem of EMBL GEMs Desulfovibrio zosterae DSM 11974, a genome-scale metabolic model of Desulfovibrio zosterae DSM 11974. It holds 92 reactions and 63 genes.
The model file names no subsystems; reactions are grouped by the subsystem or pathway that their identifiers have in BiGG, VMH, KEGG or MetaCyc, so a group may be only a fragment of its pathway.

reaction | equation | compartment | EC | gene rule | PMID
2-Acyl-sn-glycero-3-phosphoglycerol (n-C14:0) transporter via facilitated diffusion (periplasm) | 2-Acyl-sn-glycero-3-phosphoglycerol (n-C14:0) [periplasm] => 2-Acyl-sn-glycero-3-phosphoglycerol (n-C14:0) [cytosol] | several | - | - | -
3OXOADPt LPAREN pp RPAREN | H+ [periplasm] + 3-Oxoadipate [periplasm] <=> H+ [cytosol] + 3-Oxoadipate [cytosol] | several | - | - | -
4 hydroxyphenylacetate transport in via proton symport periplasm | H+ [periplasm] + 4-Hydroxyphenylacetate [periplasm] => H+ [cytosol] + 4-Hydroxyphenylacetate [cytosol] | several | - | WP_027721942.1 or WP_051249719.1 | -
D-alanyl-D-alanine (DalaDala) transport via ABC system (periplasm) | ATP [cytosol] + H2O [cytosol] + D-Alanyl-D-alanine [periplasm] => ADP [cytosol] + D-Alanyl-D-alanine [cytosol] + H+ [cytosol] + Phosphate [cytosol] | several | - | - | -
L-aspartate transport via ABC system (periplasm) | ATP [cytosol] + H2O [cytosol] + L-Aspartate [periplasm] => ADP [cytosol] + L-Aspartate [cytosol] + H+ [cytosol] + Phosphate [cytosol] | several | 3.6.3.21 | WP_027721171.1 and WP_027721172.1 and WP_035075157.1 and WP_051249644.1 | -
Butyrate transport via proton symport, reversible (periplasm) | Butyrate (n-C4:0) [periplasm] + H+ [periplasm] <=> Butyrate (n-C4:0) [cytosol] + H+ [cytosol] | several | - | - | -
Calcium transport via ABC system (periplasm) | ATP [cytosol] + H2O [cytosol] + Calcium [periplasm] => ADP [cytosol] + Calcium [cytosol] + H+ [cytosol] + Phosphate [cytosol] | several | 3.6.3.8 | WP_051249722.1 | -
CO2 transporter via diffusion (periplasm) | CO2 [periplasm] <=> CO2 [cytosol] | several | - | none (spontaneous) | -
D-alanine transport in via proton symport (periplasm) | D-Alanine [periplasm] + H+ [periplasm] => D-Alanine [cytosol] + H+ [cytosol] | several | - | - | -
Ethanol reversible transport via diffusion (periplasm) | Ethanol [periplasm] <=> Ethanol [cytosol] | several | - | none (spontaneous) | -
Fatty-acid--CoA ligase (isovalerate transport via vectoral Co-A coupling) | ATP [cytosol] + Coenzyme A [cytosol] + H+ [periplasm] + 3-Methylbutanoic acid [periplasm] => AMP [cytosol] + H+ [cytosol] + Diphosphate [cytosol] + Isovaleryl-CoA [cytosol] | several | - | - | -
Sn-glycerol-3-phosphoethanolamine transport via ABC system (periplasm) | ATP [cytosol] + H2O [cytosol] + Sn-Glycero-3-phosphoethanolamine [periplasm] => ADP [cytosol] + Sn-Glycero-3-phosphoethanolamine [cytosol] + H+ [cytosol] + Phosphate [cytosol] | several | - | - | -
Sn-glycerol-3-phosphoglycerol transport via ABC system (periplasm) | ATP [cytosol] + H2O [cytosol] + Glycerophosphoglycerol [periplasm] => ADP [cytosol] + Glycerophosphoglycerol [cytosol] + H+ [cytosol] + Phosphate [cytosol] | several | - | - | -
D-glucose transport via ABC system (periplasm) | ATP [cytosol] + H2O [cytosol] + D-Glucose [periplasm] => ADP [cytosol] + D-Glucose [cytosol] + H+ [cytosol] + Phosphate [cytosol] | several | 3.6.3.17 | WP_027723036.1 and WP_027723037.1 and WP_027723038.1 and WP_027723039.1 | -
D-glucose transport in via proton symport (periplasm) | D-Glucose [periplasm] + H+ [periplasm] => D-Glucose [cytosol] + H+ [cytosol] | several | - | WP_027721048.1 | -
L-glutamine transport via ABC system (periplasm) | ATP [cytosol] + H2O [cytosol] + L-Glutamine [periplasm] => ADP [cytosol] + L-Glutamine [cytosol] + H+ [cytosol] + Phosphate [cytosol] | several | 3.6.3.21 | (WP_027720201.1 and WP_027723341.1) or (WP_027721926.1 and WP_027721927.1 and WP_027721928.1) | -
L-glutamate transport via ABC system (periplasm) | ATP [cytosol] + H2O [cytosol] + L-Glutamate [periplasm] => ADP [cytosol] + L-Glutamate [cytosol] + H+ [cytosol] + Phosphate [cytosol] | several | 3.6.3.21 | WP_027721171.1 and WP_027721172.1 and WP_035075157.1 and WP_051249644.1 | -
4-aminobutyrate/glutamate antiport (periplasm) | 4-Aminobutanoate [cytosol] + L-Glutamate [periplasm] <=> L-Glutamate [cytosol] + 4-Aminobutanoate [periplasm] | several | - | WP_035074721.1 | -
Glycerol-3-phosphate : phosphate antiporter (periplasm) | Phosphate [cytosol] + Glycerol 3-phosphate [periplasm] => Glycerol 3-phosphate [cytosol] + Phosphate [periplasm] | several | - | - | -
Glycolate transport via proton symport, reversible (periplasm) | Glycolate [periplasm] + H+ [periplasm] <=> Glycolate [cytosol] + H+ [cytosol] | several | - | WP_027722322.1 | -
Glycerol transport via channel (periplasm) | Glycerol [cytosol] <=> Glycerol [periplasm] | several | - | none (spontaneous) | -
Reduced glutathione via ABC system (periplasm) | ATP [cytosol] + H2O [cytosol] + Reduced glutathione [periplasm] => ADP [cytosol] + Reduced glutathione [cytosol] + H+ [cytosol] + Phosphate [cytosol] | several | - | (WP_027721766.1 and WP_027721767.1 and WP_027722860.1 and WP_027723334.1) or (WP_027721766.1 and WP_027721767.1 and WP_027722860.1 and WP_035076192.1) or (WP_027721766.1 and WP_027721767.1 and WP_027723333.1 and WP_027723334.1) | -
Guanine transport in via proton symport (periplasm) | Guanine [periplasm] + H+ [periplasm] => Guanine [cytosol] + H+ [cytosol] | several | - | WP_027722416.1 | -
H2O transport via diffusion (periplasm) | H2O [periplasm] <=> H2O [cytosol] | several | - | none (spontaneous) | -
Hydrogen transport diffusion (periplasm) | H2 [periplasm] <=> H2 [cytosol] | several | - | none (spontaneous) | -
3-hydroxycinnamic acid transport via proton symport, reversible (periplasm) | 3-hydroxycinnamic acid [periplasm] + H+ [periplasm] <=> 3-hydroxycinnamic acid [cytosol] + H+ [cytosol] | several | - | WP_035075196.1 | -
L-histidine transport via ABC system (periplasm) | ATP [cytosol] + H2O [cytosol] + L-Histidine [periplasm] => ADP [cytosol] + H+ [cytosol] + L-Histidine [cytosol] + Phosphate [cytosol] | several | 3.6.3.21 | (WP_027720201.1 and WP_027723341.1) or (WP_027721171.1 and WP_027721172.1 and WP_035075157.1 and WP_051249644.1) | -
3-(3-hydroxyphenyl)propionate transport via proton symport, reversible (periplasm) | 3-(3-hydroxy-phenyl)propionate [periplasm] + H+ [periplasm] <=> 3-(3-hydroxy-phenyl)propionate [cytosol] + H+ [cytosol] | several | - | WP_035075196.1 | -
Hypoxanthine transport in via proton symport (periplasm) | H+ [periplasm] + Hypoxanthine [periplasm] => H+ [cytosol] + Hypoxanthine [cytosol] | several | - | WP_027722416.1 | -
L-isoleucine transport via ABC system (periplasm) | ATP [cytosol] + H2O [cytosol] + L-Isoleucine [periplasm] => ADP [cytosol] + H+ [cytosol] + L-Isoleucine [cytosol] + Phosphate [cytosol] | several | - | (WP_027721171.1 and WP_027721172.1 and WP_035075157.1 and WP_051249644.1) or (WP_027720400.1 and WP_027722302.1 and WP_027722303.1 and WP_027722304.1 and WP_027722305.1) | -
KDO(2)-lipid IV A transport via ABC system (periplasm) | ATP [cytosol] + H2O [cytosol] + KDO(2)-lipid IV(A) [cytosol] => ADP [cytosol] + H+ [cytosol] + Phosphate [cytosol] + KDO(2)-lipid IV(A) [periplasm] | several | - | WP_027722867.1 or WP_051249609.1 or WP_084147036.1 | -
L-alanyl-D-glutamate transport in via proton symport (periplasm) | L-alanine-D-glutamate [periplasm] + H+ [periplasm] => L-alanine-D-glutamate [cytosol] + H+ [cytosol] | several | - | WP_027721145.1 | -
L-alanyl-L-glutamate transport in via proton symport (periplasm) | L-alanine-L-glutamate [periplasm] + H+ [periplasm] => L-alanine-L-glutamate [cytosol] + H+ [cytosol] | several | - | WP_027721145.1 | -
L-leucine transport via ABC system (periplasm) | ATP [cytosol] + H2O [cytosol] + L-Leucine [periplasm] => ADP [cytosol] + H+ [cytosol] + L-Leucine [cytosol] + Phosphate [cytosol] | several | - | (WP_027721171.1 and WP_027721172.1 and WP_035075157.1 and WP_051249644.1) or (WP_027721625.1 and WP_027722303.1 and WP_027722304.1 and WP_027722305.1) or (WP_027720400.1 and WP_027722302.1 and WP_027722303.1 and WP_027722304.1 and WP_027722305.1) or (WP_027721625.1 and WP_027722302.1 and WP_027722303.1 and WP_027722305.1 and WP_051249582.1) | -
Methanol reversible transport via diffusion (periplasm) | Methanol [periplasm] <=> Methanol [cytosol] | several | - | none (spontaneous) | -
L-methionine transport via ABC system (periplasm) | ATP [cytosol] + H2O [cytosol] + L-Methionine [periplasm] => ADP [cytosol] + H+ [cytosol] + L-Methionine [cytosol] + Phosphate [cytosol] | several | - | WP_027721171.1 and WP_027721172.1 and WP_035075157.1 and WP_051249644.1 | -
Ammonium transport out via K+ antiport (periplasm) | Potassium [cytosol] + Ammonium [periplasm] => Ammonium [cytosol] + Potassium [periplasm] | several | - | WP_027721810.1 | -
Nitrate transport in via proton symport (periplasm) | H+ [periplasm] + Nitrate [periplasm] => H+ [cytosol] + Nitrate [cytosol] | several | - | - | -
Oxalate:Formate antiporter (periplasm) | Formate [cytosol] + Oxalate [periplasm] <=> Oxalate [cytosol] + Formate [periplasm] | several | - | WP_027721034.1 | -
Phosphatidate transport via ABC system (n-C12:0, periplasm) | ATP [cytosol] + H2O [cytosol] + 1,2-didodecanoyl-sn-glycerol 3-phosphate [cytosol] => ADP [cytosol] + H+ [cytosol] + Phosphate [cytosol] + 1,2-didodecanoyl-sn-glycerol 3-phosphate [periplasm] | several | - | WP_027722867.1 or WP_051249609.1 or WP_084147036.1 | -
Phosphatidate transport via ABC system (n-C14:0, periplasm) | ATP [cytosol] + H2O [cytosol] + 1,2-ditetradecanoyl-sn-glycerol 3-phosphate [cytosol] => ADP [cytosol] + H+ [cytosol] + Phosphate [cytosol] + 1,2-ditetradecanoyl-sn-glycerol 3-phosphate [periplasm] | several | - | WP_027722867.1 or WP_051249609.1 or WP_084147036.1 | -
Phosphatidate transport via ABC system (n-C14:1, periplasm) | ATP [cytosol] + H2O [cytosol] + 1,2-ditetradec-7-enoyl-sn-glycerol 3-phosphate [cytosol] => ADP [cytosol] + H+ [cytosol] + Phosphate [cytosol] + 1,2-ditetradec-7-enoyl-sn-glycerol 3-phosphate [periplasm] | several | - | WP_027722867.1 or WP_051249609.1 or WP_084147036.1 | -
Phosphatidate transport via ABC system (n-C16:0, periplasm) | ATP [cytosol] + H2O [cytosol] + 1,2-dihexadecanoyl-sn-glycerol 3-phosphate [cytosol] => ADP [cytosol] + H+ [cytosol] + Phosphate [cytosol] + 1,2-dihexadecanoyl-sn-glycerol 3-phosphate [periplasm] | several | - | WP_027722867.1 or WP_051249609.1 or WP_084147036.1 | -
Phosphatidate transport via ABC system (n-C16:1, periplasm) | ATP [cytosol] + H2O [cytosol] + 1,2-dihexadec-9-enoyl-sn-glycerol 3-phosphate [cytosol] => ADP [cytosol] + H+ [cytosol] + Phosphate [cytosol] + 1,2-dihexadec-9-enoyl-sn-glycerol 3-phosphate [periplasm] | several | - | WP_027722867.1 or WP_051249609.1 or WP_084147036.1 | -
Phosphatidate transport via ABC system (n-C18:0, periplasm) | ATP [cytosol] + H2O [cytosol] + 1,2-dioctadecanoyl-sn-glycerol 3-phosphate [cytosol] => ADP [cytosol] + H+ [cytosol] + Phosphate [cytosol] + 1,2-dioctadecanoyl-sn-glycerol 3-phosphate [periplasm] | several | - | WP_027722867.1 or WP_051249609.1 or WP_084147036.1 | -
Phosphatidate transport via ABC system (n-C18:1, periplasm) | ATP [cytosol] + H2O [cytosol] + 1,2-dioctadec-11-enoyl-sn-glycerol 3-phosphate [cytosol] => ADP [cytosol] + H+ [cytosol] + Phosphate [cytosol] + 1,2-dioctadec-11-enoyl-sn-glycerol 3-phosphate [periplasm] | several | - | WP_027722867.1 or WP_051249609.1 or WP_084147036.1 | -
Phosphatidylethanolamine transport via ABC system (n-C12:0, periplasm) | ATP [cytosol] + H2O [cytosol] + Phosphatidylethanolamine (didodecanoyl, n-C12:0) [cytosol] => ADP [cytosol] + H+ [cytosol] + Phosphate [cytosol] + Phosphatidylethanolamine (didodecanoyl, n-C12:0) [periplasm] | several | - | WP_027722867.1 or WP_051249609.1 or WP_084147036.1 | -
Phosphatidylethanolamine transport via ABC system (n-C14:0, periplasm) | ATP [cytosol] + H2O [cytosol] + Phosphatidylethanolamine (ditetradecanoyl, n-C14:0) [cytosol] => ADP [cytosol] + H+ [cytosol] + Phosphate [cytosol] + Phosphatidylethanolamine (ditetradecanoyl, n-C14:0) [periplasm] | several | - | WP_027722867.1 or WP_051249609.1 or WP_084147036.1 | -
Phosphatidylethanolamine transport via ABC system (n-C14:1, periplasm) | ATP [cytosol] + H2O [cytosol] + Phosphatidylethanolamine (ditetradec-7-enoyl, n-C14:1) [cytosol] => ADP [cytosol] + H+ [cytosol] + Phosphate [cytosol] + Phosphatidylethanolamine (ditetradec-7-enoyl, n-C14:1) [periplasm] | several | - | WP_027722867.1 or WP_051249609.1 or WP_084147036.1 | -
Phosphatidylethanolamine transport via ABC system (n-C16:0, periplasm) | ATP [cytosol] + H2O [cytosol] + Phosphatidylethanolamine (dihexadecanoyl, n-C16:0) [cytosol] => ADP [cytosol] + H+ [cytosol] + Phosphate [cytosol] + Phosphatidylethanolamine (dihexadecanoyl, n-C16:0) [periplasm] | several | - | WP_027722867.1 or WP_051249609.1 or WP_084147036.1 | -
Phosphatidylethanolamine transport via ABC system (n-C16:1, periplasm) | ATP [cytosol] + H2O [cytosol] + Phosphatidylethanolamine (dihexadec-9enoyl, n-C16:1) [cytosol] => ADP [cytosol] + H+ [cytosol] + Phosphate [cytosol] + Phosphatidylethanolamine (dihexadec-9enoyl, n-C16:1) [periplasm] | several | - | WP_027722867.1 or WP_051249609.1 or WP_084147036.1 | -
Phosphatidylethanolamine transport via ABC system (n-C18:0, periplasm) | ATP [cytosol] + H2O [cytosol] + Phosphatidylethanolamine (dioctadecanoyl, n-C18:0) [cytosol] => ADP [cytosol] + H+ [cytosol] + Phosphate [cytosol] + Phosphatidylethanolamine (dioctadecanoyl, n-C18:0) [periplasm] | several | - | WP_027722867.1 or WP_051249609.1 or WP_084147036.1 | -
Phosphatidylethanolamine transport via ABC system (n-C18:1, periplasm) | ATP [cytosol] + H2O [cytosol] + Phosphatidylethanolamine (dioctadec-11-enoyl, n-C18:1) [cytosol] => ADP [cytosol] + H+ [cytosol] + Phosphate [cytosol] + Phosphatidylethanolamine (dioctadec-11-enoyl, n-C18:1) [periplasm] | several | - | WP_027722867.1 or WP_051249609.1 or WP_084147036.1 | -
Phosphatidylglycerol transport via ABC system (n-C12:0, periplasm) | ATP [cytosol] + H2O [cytosol] + Phosphatidylglycerol (didodecanoyl, n-C12:0) [cytosol] => ADP [cytosol] + H+ [cytosol] + Phosphate [cytosol] + Phosphatidylglycerol (didodecanoyl, n-C12:0) [periplasm] | several | - | WP_027722867.1 or WP_051249609.1 or WP_084147036.1 | -
Phosphatidylglycerol transport via ABC system (n-C14:0, periplasm) | ATP [cytosol] + H2O [cytosol] + Phosphatidylglycerol (ditetradecanoyl, n-C14:0) [cytosol] => ADP [cytosol] + H+ [cytosol] + Phosphate [cytosol] + Phosphatidylglycerol (ditetradecanoyl, n-C14:0) [periplasm] | several | - | WP_027722867.1 or WP_051249609.1 or WP_084147036.1 | -
Phosphatidylglycerol transport via ABC system (n-C14:1, periplasm) | ATP [cytosol] + H2O [cytosol] + Phosphatidylglycerol (ditetradec-7-enoyl, n-C14:1) [cytosol] => ADP [cytosol] + H+ [cytosol] + Phosphate [cytosol] + Phosphatidylglycerol (ditetradec-7-enoyl, n-C14:1) [periplasm] | several | - | WP_027722867.1 or WP_051249609.1 or WP_084147036.1 | -
Phosphatidylglycerol transport via ABC system (n-C16:0, periplasm) | ATP [cytosol] + H2O [cytosol] + Phosphatidylglycerol (dihexadecanoyl, n-C16:0) [cytosol] => ADP [cytosol] + H+ [cytosol] + Phosphate [cytosol] + Phosphatidylglycerol (dihexadecanoyl, n-C16:0) [periplasm] | several | - | WP_027722867.1 or WP_051249609.1 or WP_084147036.1 | -
Phosphatidylglycerol transport via ABC system (n-C16:1, periplasm) | ATP [cytosol] + H2O [cytosol] + Phosphatidylglycerol (dihexadec-9-enoyl, n-C16:1) [cytosol] => ADP [cytosol] + H+ [cytosol] + Phosphate [cytosol] + Phosphatidylglycerol (dihexadec-9-enoyl, n-C16:1) [periplasm] | several | - | WP_027722867.1 or WP_051249609.1 or WP_084147036.1 | -
Phosphatidylglycerol transport via ABC system (n-C18:0, periplasm) | ATP [cytosol] + H2O [cytosol] + Phosphatidylglycerol (dioctadecanoyl, n-C18:0) [cytosol] => ADP [cytosol] + H+ [cytosol] + Phosphate [cytosol] + Phosphatidylglycerol (dioctadecanoyl, n-C18:0) [periplasm] | several | - | WP_027722867.1 or WP_051249609.1 or WP_084147036.1 | -
Phosphatidylglycerol transport via ABC system (n-C18:1, periplasm) | ATP [cytosol] + H2O [cytosol] + Phosphatidylglycerol (dioctadec-11-enoyl, n-C18:1) [cytosol] => ADP [cytosol] + H+ [cytosol] + Phosphate [cytosol] + Phosphatidylglycerol (dioctadec-11-enoyl, n-C18:1) [periplasm] | several | - | WP_027722867.1 or WP_051249609.1 or WP_084147036.1 | -
Phosphatidylglycerophosphate transport via ABC system (n-C12:0, periplasm) | ATP [cytosol] + H2O [cytosol] + Phosphatidylglycerophosphate (didodecanoyl, n-C12:0) [cytosol] => ADP [cytosol] + H+ [cytosol] + Phosphate [cytosol] + Phosphatidylglycerophosphate (didodecanoyl, n-C12:0) [periplasm] | several | - | WP_027722867.1 or WP_051249609.1 or WP_084147036.1 | -
Phosphatidylglycerophosphate transport via ABC system (n-C14:0, periplasm) | ATP [cytosol] + H2O [cytosol] + Phosphatidylglycerophosphate (ditetradecanoyl, n-C14:0) [cytosol] => ADP [cytosol] + H+ [cytosol] + Phosphate [cytosol] + Phosphatidylglycerophosphate (ditetradecanoyl, n-C14:0) [periplasm] | several | - | WP_027722867.1 or WP_051249609.1 or WP_084147036.1 | -
Phosphatidylglycerophosphate transport via ABC system (n-C14:1, periplasm) | ATP [cytosol] + H2O [cytosol] + Phosphatidylglycerophosphate (ditetradec-7-enoyl, n-C14:1) [cytosol] => ADP [cytosol] + H+ [cytosol] + Phosphate [cytosol] + Phosphatidylglycerophosphate (ditetradec-7-enoyl, n-C14:1) [periplasm] | several | - | WP_027722867.1 or WP_051249609.1 or WP_084147036.1 | -
Phosphatidylglycerophosphate transport via ABC system (n-C16:0, periplasm) | ATP [cytosol] + H2O [cytosol] + Phosphatidylglycerophosphate (dihexadecanoyl, n-C16:0) [cytosol] => ADP [cytosol] + H+ [cytosol] + Phosphate [cytosol] + Phosphatidylglycerophosphate (dihexadecanoyl, n-C16:0) [periplasm] | several | - | WP_027722867.1 or WP_051249609.1 or WP_084147036.1 | -
Phosphatidylglycerophosphate transport via ABC system (n-C16:1, periplasm) | ATP [cytosol] + H2O [cytosol] + Phosphatidylglycerophosphate (dihexadec-9-enoyl, n-C16:1) [cytosol] => ADP [cytosol] + H+ [cytosol] + Phosphate [cytosol] + Phosphatidylglycerophosphate (dihexadec-9-enoyl, n-C16:1) [periplasm] | several | - | WP_027722867.1 or WP_051249609.1 or WP_084147036.1 | -
Phosphatidylglycerophosphate transport via ABC system (n-C18:0, periplasm) | ATP [cytosol] + H2O [cytosol] + Phosphatidylglycerophosphate (dioctadecanoyl, n-C18:0) [cytosol] => ADP [cytosol] + H+ [cytosol] + Phosphate [cytosol] + Phosphatidylglycerophosphate (dioctadecanoyl, n-C18:0) [periplasm] | several | - | WP_027722867.1 or WP_051249609.1 or WP_084147036.1 | -
Phosphatidylglycerophosphate transport via ABC system (n-C18:1, periplasm) | ATP [cytosol] + H2O [cytosol] + Phosphatidylglycerophosphate (dioctadec-11-enoyl, n-C18:1) [cytosol] => ADP [cytosol] + H+ [cytosol] + Phosphate [cytosol] + Phosphatidylglycerophosphate (dioctadec-11-enoyl, n-C18:1) [periplasm] | several | - | WP_027722867.1 or WP_051249609.1 or WP_084147036.1 | -
Protoheme transport via ABC system (periplasm) | ATP [cytosol] + H2O [cytosol] + Protoheme [cytosol] => ADP [cytosol] + H+ [cytosol] + Phosphate [cytosol] + Protoheme [periplasm] | several | 3.6.3.41 | WP_027722394.1 and WP_027722442.1 and WP_027722443.1 | -
Phosphate transport in via three Na+ symporter (periplasm) | 3 Sodium [periplasm] + Phosphate [periplasm] => 3 Sodium [cytosol] + Phosphate [cytosol] | several | - | WP_027722370.1 | -
Na+/Propionate symporter (periplasm) | Sodium [periplasm] + Propionate (n-C3:0) [periplasm] => Sodium [cytosol] + Propionate (n-C3:0) [cytosol] | several | - | WP_027722606.1 | -
Propanol transport in via proton symport (periplasm) | H+ [periplasm] + 1-Propanol [periplasm] => H+ [cytosol] + 1-Propanol [cytosol] | several | - | - | -
L-proline transport via ABC system (periplasm) | ATP [cytosol] + H2O [cytosol] + L-Proline [periplasm] => ADP [cytosol] + H+ [cytosol] + Phosphate [cytosol] + L-Proline [cytosol] | several | - | WP_027721171.1 and WP_027721172.1 and WP_035075157.1 and WP_051249644.1 | -
L-proline reversible transport via proton symport (periplasm) | H+ [periplasm] + L-Proline [periplasm] <=> H+ [cytosol] + L-Proline [cytosol] | several | - | - | -
Na+/Proline-L symporter (periplasm) | Sodium [periplasm] + L-Proline [periplasm] => Sodium [cytosol] + L-Proline [cytosol] | several | - | WP_027722606.1 | -
L-serine via sodium symport (periplasm) | Sodium [periplasm] + L-Serine [periplasm] => Sodium [cytosol] + L-Serine [cytosol] | several | - | WP_027720670.1 | -
Tartrate/succinate antiporter (periplasm) | Succinate [cytosol] + L-tartrate [periplasm] <=> L-tartrate [cytosol] + Succinate [periplasm] | several | - | WP_027721695.1 | -
L-tyrosine reversible transport via proton symport (periplasm) | H+ [periplasm] + L-Tyrosine [periplasm] <=> H+ [cytosol] + L-Tyrosine [cytosol] | several | - | WP_027721094.1 | -
L-valine transport via ABC system (periplasm) | ATP [cytosol] + H2O [cytosol] + L-Valine [periplasm] => ADP [cytosol] + H+ [cytosol] + Phosphate [cytosol] + L-Valine [cytosol] | several | - | (WP_027721171.1 and WP_027721172.1 and WP_035075157.1 and WP_051249644.1) or (WP_027720400.1 and WP_027722302.1 and WP_027722303.1 and WP_027722304.1 and WP_027722305.1) | -
L-arginine transport via ABC system (periplasm) | ATP [cytosol] + H2O [cytosol] + L-Arginine [periplasm] => ADP [cytosol] + L-Arginine [cytosol] + H+ [cytosol] + Phosphate [cytosol] | several | 3.6.3.21 | (WP_027720201.1 and WP_027723341.1) or (WP_027721171.1 and WP_027721172.1 and WP_035075157.1 and WP_051249644.1) | -
L-arginine transport out via proton antiport (cytoplasm to periplasm) | L-Arginine [cytosol] + H+ [periplasm] => H+ [cytosol] + L-Arginine [periplasm] | several | - | WP_027722340.1 | -
Lysine/Cadaverine antiporter (periplasm) | 1,5-Diaminopentane [cytosol] + H+ [periplasm] + L-Lysine [periplasm] => H+ [cytosol] + L-Lysine [cytosol] + 1,5-Diaminopentane [periplasm] | several | - | WP_027722345.1 or WP_035074718.1 | -
L-lysine transport out via proton antiport (cytoplasm to periplasm) | L-Lysine [cytosol] + H+ [periplasm] => H+ [cytosol] + L-Lysine [periplasm] | several | - | WP_027721538.1 or WP_027722340.1 | -
L-lysine transport via ABC system (periplasm) | ATP [cytosol] + H2O [cytosol] + L-Lysine [periplasm] => ADP [cytosol] + H+ [cytosol] + L-Lysine [cytosol] + Phosphate [cytosol] | several | 3.6.3.21 | WP_027720201.1 and WP_027723341.1 | -
L-cysteine uptake via ABC system (periplasm) | ATP [cytosol] + H2O [cytosol] + L-Cysteine [periplasm] => ADP [cytosol] + L-Cysteine [cytosol] + H+ [cytosol] + Phosphate [cytosol] | several | 3.6.3.21 | WP_027720200.1 and WP_027720201.1 and WP_027723341.1 | -
L-cysteine export via facilitated transport | L-Cysteine [cytosol] => L-Cysteine [periplasm] | several | - | WP_027720631.1 or WP_027721338.1 or WP_027722771.1 or WP_027722879.1 or WP_051249595.1 | -
D-arabinose transport via proton symport (periplasm) | H+ [periplasm] + D Arabinose [periplasm] => H+ [cytosol] + D Arabinose [cytosol] | several | - | - | -
D-arabinose transport via proton antiport (periplasm) | H+ [periplasm] + D Arabinose [cytosol] => H+ [cytosol] + D Arabinose [periplasm] | several | - | WP_027722884.1 | -
Indole transport via proton symport, irreversible (periplasm) | H+ [cytosol] + Indole [cytosol] => H+ [periplasm] + Indole [periplasm] | several | - | WP_051249707.1 or WP_084147045.1 or (WP_027721875.1 and WP_051249707.1) | -
Indole transport via proton symport, reversible (periplasm) | H+ [periplasm] + Indole [periplasm] <=> H+ [cytosol] + Indole [cytosol] | several | - | - | -
L-threonine transport via ABC system (periplasm) | ATP [cytosol] + H2O [cytosol] + L-Threonine [periplasm] => ADP [cytosol] + H+ [cytosol] + Phosphate [cytosol] + L-Threonine [cytosol] | several | - | WP_027720400.1 and WP_027722302.1 and WP_027722303.1 and WP_027722304.1 and WP_027722305.1 | -
L-threonine efflux transport via proton antiport (periplasm) | L-Threonine [cytosol] + H+ [periplasm] => H+ [cytosol] + L-Threonine [periplasm] | several | - | WP_051249540.1 | -
L-threonine  via sodium symport (periplasm) | Sodium [periplasm] + L-Threonine [periplasm] => Sodium [cytosol] + L-Threonine [cytosol] | several | - | WP_027720670.1 | -

Genes: WP_027721942.1, WP_051249719.1, WP_027720201.1, WP_027723341.1, WP_027721171.1, WP_027721172.1, WP_035075157.1, WP_051249644.1, WP_027722340.1, WP_051249722.1, WP_027722345.1, WP_035074718.1, WP_027720200.1, WP_027720631.1, WP_027721338.1, WP_027722771.1, WP_027722879.1, WP_051249595.1, WP_027722884.1, WP_027723036.1, WP_027723037.1, WP_027723038.1, WP_027723039.1, WP_027721048.1, WP_027721926.1, WP_027721927.1, WP_027721928.1, WP_035074721.1, WP_027722322.1, WP_027721766.1, WP_027721767.1, WP_027722860.1, WP_027723334.1, WP_035076192.1, WP_027723333.1, WP_027722416.1, WP_035075196.1, WP_027720400.1, WP_027722302.1, WP_027722303.1, WP_027722304.1, WP_027722305.1, WP_051249707.1, WP_084147045.1, WP_027721875.1, WP_027722867.1, WP_051249609.1, WP_084147036.1, WP_027721145.1, WP_027721625.1, WP_051249582.1, WP_027721538.1, WP_027721810.1, WP_027721034.1, WP_027722394.1, WP_027722442.1, WP_027722443.1, WP_027722370.1, WP_027722606.1, WP_027720670.1, WP_027721695.1, WP_051249540.1, WP_027721094.1